Organism: Pantoea conspicua. Proteins placed by automatic annotation (unreviewed entries).

Sub-pathway: L-threonine from L-aspartate
Step 1 of 5: aspartate kinase (EC 2.7.2.4). Genes: HA41_19105 (A0A1X1BQM6)
  L-aspartate + ATP = 4-phospho-L-aspartate + ADP [RHEA:23776]
Step 1 of 5: aspartate kinase (EC 2.7.2.4); homoserine dehydrogenase (EC 1.1.1.3). Genes: HA41_05485 (A0A1X1BZM2)
  L-aspartate + ATP = 4-phospho-L-aspartate + ADP [RHEA:23776]
  L-homoserine + NAD(+) = L-aspartate 4-semialdehyde + NADH + H(+) [RHEA:15757]
  L-homoserine + NADP(+) = L-aspartate 4-semialdehyde + NADPH + H(+) [RHEA:15761]
Step 2 of 5: aspartate-semialdehyde dehydrogenase (EC 1.2.1.11). Genes: asd (HA41_14710, A0A1X1BTK9)
  L-aspartate 4-semialdehyde + phosphate + NADP(+) = 4-phospho-L-aspartate + NADPH + H(+) [RHEA:24284]
Step 4 of 5: homoserine kinase (EC 2.7.1.39). Genes: thrB (HA41_01125, A0A1X1C248)
  L-homoserine + ATP = O-phospho-L-homoserine + ADP + H(+) [RHEA:13985]
Step 5 of 5: threonine synthase (EC 4.2.3.1). Genes: HA41_01130 (A0A1X1C230)
  O-phospho-L-homoserine + H2O = L-threonine + phosphate [RHEA:10840]

Pathway: L-threonine biosynthesis (amino-acid biosynthesis) in Pantoea conspicua.
